Clusters of the STRING functional association network
Organism: Cupriavidus basilensis

Mixed, incl. Pentose and glucuronate interconversions, and Threonine catabolic process: AJG17464.1, AJG22797.1, AJG23857.1, AJG24556.1, AJG24557.1, AJG24558.1, AJG24560.1, AJG24561.1, AJG24562.1, AJG24563.1, AJG24564.1, AJG24565.1
UxaA/GarD, SAF domain, and Short chain dehydrogenase: AJG17464.1, AJG22797.1, AJG23857.1, AJG24556.1, AJG24557.1, AJG24558.1
Mixed, incl. Threonine catabolic process, and L-rhamnonate dehydratase-like: AJG24560.1, AJG24561.1, AJG24562.1, AJG24563.1, AJG24564.1, AJG24565.1
C4-dicarboxylate transport, and TRAP transporter solute receptor DctP: AJG18752.1, AJG18753.1, AJG18754.1, AJG19219.1, AJG19220.1, AJG19221.1, AJG20613.1, AJG20614.1, AJG21506.1, AJG22270.1, AJG22271.1, AJG22272.1
C4-dicarboxylate transport, and TRAP transporter solute receptor DctP: AJG18752.1, AJG18753.1, AJG18754.1, AJG19219.1, AJG19220.1, AJG19221.1
Mixed, incl. TRAP transporter solute receptor, DctP family, and Lignin catabolic process: AJG19528.1, AJG19529.1, AJG19530.1, AJG19531.1, AJG19532.1, AJG19671.1
Mixed, incl. Ascorbate and aldarate metabolism, and Sulfatase, N-terminal: AJG18300.1, AJG18411.1, AJG18413.1, AJG18951.1, AJG18995.1, AJG19399.1, AJG19533.1, AJG21978.1, AJG22062.1, AJG22066.1, AJG22067.1, AJG22453.1, AJG22875.1, AJG22876.1, AJG22877.1, AJG22949.1, AJG23009.1, AJG23318.1, AJG23320.1, AJG23326.1, AJG23534.1, AJG23535.1, AJG23536.1, AJG23537.1, AJG23538.1, AJG23539.1, AJG23540.1, AJG24027.1, AJG24276.1, AJG24277.1, AJG24278.1
Mixed, incl. Ascorbate and aldarate metabolism, and Sulfatase, N-terminal: AJG18300.1, AJG18411.1, AJG18413.1, AJG18951.1, AJG18995.1, AJG19399.1, AJG19533.1, AJG21978.1, AJG22062.1, AJG22066.1, AJG22067.1, AJG22453.1, AJG22949.1, AJG23009.1, AJG23318.1, AJG23320.1, AJG23326.1, AJG23534.1, AJG23535.1, AJG23536.1, AJG23537.1, AJG23538.1, AJG23539.1, AJG23540.1, AJG24027.1
Ascorbate and aldarate metabolism, and L-rhamnonate dehydratase-like: AJG18300.1, AJG18411.1, AJG18413.1, AJG19399.1, AJG19533.1, AJG21978.1, AJG22062.1, AJG22066.1, AJG22067.1, AJG22949.1, AJG23009.1, AJG23318.1, AJG23320.1, AJG23326.1, AJG24027.1
Mixed, incl. Alpha-ketoglutaric semialdehyde dehydrogenase, and Xylose isomerase-like TIM barrel: AJG18411.1, AJG22066.1, AJG22067.1, AJG22949.1, AJG23009.1, AJG24027.1
Mixed, incl. Glucarate dehydratase, and Dicarboxylic acid catabolic process: AJG18413.1, AJG19533.1, AJG21978.1, AJG23318.1, AJG23320.1, AJG23326.1
Sulfatase, N-terminal, and Lactone biosynthetic process: AJG18951.1, AJG18995.1, AJG22453.1, AJG23534.1, AJG23535.1, AJG23536.1, AJG23537.1, AJG23538.1, AJG23539.1, AJG23540.1
Sulfatase, N-terminal: AJG18951.1, AJG23534.1, AJG23537.1, AJG23538.1, AJG23539.1
Mixed, incl. 3-hydroxyisobutyrate dehydrogenase-related, and Hydroxypyruvate isomerase-like: AJG18486.1, AJG18487.1, AJG19599.1, AJG19601.1, AJG19602.1, AJG19603.1, AJG19604.1, AJG19605.1, AJG19606.1, AJG19607.1, AJG19608.1, AJG19609.1, AJG20792.1, AJG20793.1, AJG22857.1, AJG22858.1, AJG22859.1, AJG22860.1, AJG24119.1, AJG24661.1
Mixed, incl. 3-hydroxyisobutyrate dehydrogenase-related, and Receptor family ligand binding region: AJG18486.1, AJG18487.1, AJG20792.1, AJG20793.1, AJG24119.1, AJG24661.1
Mixed, incl. Hydroxypyruvate isomerase-like, and UDP-N-acetylglucosamine metabolic process: AJG19599.1, AJG19601.1, AJG19602.1, AJG19603.1, AJG19604.1, AJG19605.1, AJG19606.1, AJG19607.1, AJG19608.1, AJG19609.1
Mixed, incl. Hydroxypyruvate isomerase-like, and Four-carbon acid sugar kinase, N-terminal domain: AJG19601.1, AJG19602.1, AJG19603.1, AJG19605.1, AJG19606.1
Mixed, incl. ABC-type transporter activity, and Alditol phosphate metabolic process: AJG17787.1, AJG17788.1, gpsA, AJG17791.1, AJG17970.1, AJG18942.1, AJG20009.1, ugpC, ugpE, AJG20012.1, AJG20013.1, AJG20174.1, AJG20175.1, AJG20176.1, AJG20177.1, AJG20178.1, AJG20179.1, AJG20180.1, glpK, AJG20184.1, AJG20725.1, AJG20726.1, AJG20727.1, AJG20775.1, AJG20776.1, AJG20777.1, AJG20778.1, AJG20779.1, AJG21142.1, AJG21143.1, AJG21144.1, AJG21145.1, AJG21508.1, AJG22024.1, AJG22025.1, AJG22026.1, AJG22027.1, AJG22028.1, AJG23048.1, AJG23049.1, AJG23050.1, AJG23051.1, AJG23484.1
Mixed, incl. Bacterial extracellular solute-binding protein, and ABC-type carbohydrate transporter activity: ugpC, ugpE, AJG20012.1, AJG20013.1, AJG20174.1, AJG20175.1, AJG20176.1, AJG20177.1, AJG20178.1, AJG20179.1, AJG20180.1, AJG20725.1, AJG20726.1, AJG20727.1, AJG21142.1, AJG21143.1, AJG21144.1, AJG21145.1, AJG22025.1, AJG22026.1, AJG22027.1, AJG22028.1, AJG23048.1, AJG23049.1, AJG23050.1, AJG23051.1
Mixed, incl. glycerol-3-phosphate transmembrane transporter activity, and Bacterial extracellular solute-binding protein: ugpC, ugpE, AJG20012.1, AJG20013.1, AJG20174.1, AJG20175.1, AJG20176.1, AJG20177.1, AJG20178.1, AJG20179.1, AJG20180.1, AJG21142.1, AJG21143.1, AJG21144.1, AJG21145.1, AJG22025.1, AJG22026.1, AJG22027.1, AJG22028.1
Mixed, incl. glycerol-3-phosphate transmembrane transport, and Bacterial extracellular solute-binding protein: AJG21142.1, AJG21143.1, AJG21144.1, AJG21145.1, AJG22025.1, AJG22026.1, AJG22027.1, AJG22028.1
ABC transporter, ferric cation import, FbpC, and Bacterial extracellular solute-binding protein: AJG20174.1, AJG20176.1, AJG20177.1, AJG20178.1, AJG20179.1
Mixed, incl. Alditol phosphate metabolic process, and Alkyldihydroxyacetonephosphate synthase: AJG17787.1, AJG17788.1, gpsA, AJG17791.1, AJG17970.1, AJG18942.1, AJG20009.1, glpK, AJG20184.1, AJG20775.1, AJG20776.1, AJG20777.1, AJG20778.1, AJG20779.1, AJG21508.1, AJG23484.1
Mixed, incl. Alditol phosphate metabolic process, and Alkyldihydroxyacetonephosphate synthase: AJG17970.1, AJG20009.1, glpK, AJG20184.1, AJG20775.1, AJG20776.1, AJG20777.1, AJG20778.1, AJG20779.1, AJG21508.1, AJG23484.1
Alditol phosphate metabolic process: glpK, AJG20184.1, AJG20777.1, AJG20778.1, AJG21508.1
Mixed, incl. Rubredoxin-like zinc ribbon domain (DUF35_N), and Acetate catabolic process: AJG22409.1, AJG22410.1, AJG22411.1, AJG22412.1, AJG22413.1, AJG22414.1
Mixed, incl. Carbohydrate transmembrane transport, and LacI-type HTH domain: AJG17777.1, AJG17778.1, AJG17779.1, hprK, AJG17838.1, AJG17839.1, AJG18102.1, AJG18103.1, AJG18104.1, AJG18105.1, AJG18207.1, AJG18208.1, AJG18209.1, AJG18402.1, AJG18403.1, AJG18404.1, AJG18405.1, AJG20086.1, AJG21925.1, AJG21976.1, AJG23052.1, AJG23629.1, AJG23669.1, AJG23670.1, AJG23671.1, AJG23672.1, AJG23673.1, AJG23675.1, AJG23676.1, AJG23677.1, AJG24113.1, AJG24114.1, AJG24115.1, AJG24116.1, AJG24488.1
Mixed, incl. LacI-type HTH domain, and ABC transporter, permease: AJG18102.1, AJG18103.1, AJG18104.1, AJG18105.1, AJG18402.1, AJG18403.1, AJG18404.1, AJG18405.1, AJG20086.1, AJG21925.1, AJG21976.1, AJG23052.1, AJG23669.1, AJG23670.1, AJG23671.1, AJG23672.1, AJG23673.1, AJG23675.1, AJG23676.1, AJG23677.1, AJG24113.1, AJG24114.1, AJG24115.1, AJG24116.1, AJG24488.1
Mixed, incl. LacI-type HTH domain, and Periplasmic binding protein: AJG18102.1, AJG18103.1, AJG18104.1, AJG18105.1, AJG20086.1, AJG21925.1, AJG21976.1, AJG23052.1, AJG24113.1, AJG24114.1, AJG24115.1, AJG24116.1, AJG24488.1
Mixed, incl. Periplasmic binding protein, and Sugar transport: AJG18103.1, AJG18104.1, AJG18105.1, AJG24113.1, AJG24114.1, AJG24115.1, AJG24116.1
Mixed, incl. ABC transporter substrate-binding protein PnrA-like, and ABC transporter: AJG18402.1, AJG18403.1, AJG18404.1, AJG18405.1, AJG23669.1, AJG23670.1, AJG23671.1, AJG23672.1
Phosphotransferase system (PTS): AJG17777.1, AJG17778.1, AJG17779.1, hprK, AJG17838.1, AJG23629.1
Mixed, incl. Alcohol dehydrogenase, zinc-binding type 1, and Corrinoid adenosyltransferase PduO/GlcC-like: AJG18252.1, AJG18253.1, AJG18541.1, AJG18542.1, AJG24370.1, AJG24371.1, AJG24372.1
Mixed, incl. Nitrotoluene catabolic process, and Lipase, GDXG, putative serine active site: AJG18723.1, AJG19454.1, AJG21449.1, AJG21450.1, AJG21451.1, AJG22289.1, AJG22290.1, AJG22401.1, AJG22402.1, AJG22403.1, AJG22404.1, AJG22577.1, AJG23018.1, AJG23690.1, AJG23691.1, AJG24354.1, AJG24997.1, AJG24998.1, fur-2, AJG25018.1, AJG25019.1
Mixed, incl. Nitrotoluene catabolic process, and Pyridoxal-dependent decarboxylase conserved domain: AJG18723.1, AJG19454.1, AJG22289.1, AJG22290.1, AJG22401.1, AJG22402.1, AJG22403.1, AJG22404.1, AJG22577.1, AJG23690.1, AJG23691.1, AJG24354.1, AJG24997.1, AJG24998.1
Nitrotoluene catabolic process: AJG18723.1, AJG19454.1, AJG22289.1, AJG22290.1, AJG22577.1, AJG24354.1
Mixed, incl. Pyridoxal-dependent decarboxylase conserved domain, and NADPH dehydrogenase YqjM-like: AJG22401.1, AJG22402.1, AJG22403.1, AJG22404.1, AJG23690.1, AJG23691.1
Mixed, incl. Lipase, GDXG, putative serine active site, and MltA-interacting MipA: AJG21449.1, AJG21450.1, AJG21451.1, AJG23018.1, fur-2, AJG25018.1, AJG25019.1
Mixed, incl. P-type ATPase, cytoplasmic domain N, and Phosphoribosyl transferase domain: AJG18429.1, AJG18430.1, AJG18693.1, AJG18897.1, AJG19151.1, AJG19322.1, AJG19367.1, AJG19369.1, AJG19729.1, AJG19730.1, AJG19731.1, AJG19732.1, AJG19733.1, AJG19737.1, AJG19738.1, AJG19739.1, AJG19740.1, AJG19741.1, AJG19742.1, AJG19743.1, AJG19744.1, AJG19757.1, AJG19779.1, AJG21294.1, AJG21646.1, AJG22887.1, AJG24003.1, AJG24004.1, AJG24005.1, AJG24006.1, AJG24100.1, AJG24101.1, AJG24220.1, AJG24221.1, AJG24366.1, AJG24367.1, AJG24652.1
Mixed, incl. Phosphoribosyl transferase domain, and Glycoside hydrolase superfamily: AJG19322.1, AJG19367.1, AJG19369.1, AJG19729.1, AJG19730.1, AJG19731.1, AJG19732.1, AJG19733.1, AJG19737.1, AJG19738.1, AJG19739.1, AJG19740.1, AJG19741.1, AJG19743.1, AJG19744.1, AJG19757.1, AJG19779.1, AJG21646.1, AJG24366.1, AJG24367.1
